One subsystem of EMBL GEMs Mycobacterium litorale F4, a genome-scale metabolic model of Mycobacterium litorale F4: 38 reactions and 25 genes.
The model file names no subsystems; reactions are grouped by the subsystem or pathway that their identifiers have in BiGG, VMH, KEGG or MetaCyc, so a group may be only a fragment of its pathway.

1. Chloride transport out via proton antiport (2:1) (periplasm)
   H+ [cytosol] + 2 Chloride [periplasm] -> 2 Chloride [cytosol] + H+ [periplasm]
   Genes: WP_078017327.1 or WP_078021826.1

2. Glycosyl transferase
   Enterochelin + UDPglucose -> H+ + UDP + Enterobactin monoglycosylated  (cytosol)
   Genes: WP_078020509.1

3. Glycosyl transferase
   UDPglucose + Enterobactin monoglycosylated -> H+ + UDP + Salmochelin-S4  (cytosol)
   Genes: WP_078020509.1

4. FMNH2-dependent monooxygenase, EC 1.14.14.5
   Reduced FMN + Isethionic acid + O2 -> FMN + Glycolaldehyde + H+ + H2O + Sulfite  (cytosol)
   Genes: WP_078019045.1

5. FMNH2-dependent monooxygenase (methanesulfonate), EC 1.14.14.5
   Reduced FMN + Methanesulfonate + O2 -> Formaldehyde + FMN + H+ + H2O + Sulfite  (cytosol)
   Genes: WP_078019045.1

6. FMNH2-dependent monooxygenase (ethanesulfonate)
   Ethanesulfonate + Reduced FMN + O2 -> Acetaldehyde + FMN + H+ + H2O + Sulfite  (cytosol)
   Genes: WP_078019045.1

7. FMNH2-dependent monooxygenase (butanesulfonate), EC 1.14.14.5
   Butanesulfonate + Reduced FMN + O2 -> Butanal + FMN + H+ + H2O + Sulfite  (cytosol)
   Genes: WP_078019045.1

8. FMNH2-dependent monooxygenase (sulfoacetate)
   Reduced FMN + O2 + Sulfoacetate -> FMN + Glyoxylate + H+ + H2O + Sulfite  (cytosol)
   Genes: WP_078019045.1

9. Iron (II) transport via ABC system (periplasm)
   ATP [cytosol] + H2O [cytosol] + Fe2+ [periplasm] -> ADP [cytosol] + Fe2+ [cytosol] + H+ [cytosol] + Phosphate [cytosol]
   Genes: WP_078018690.1 or WP_078020688.1

10. Iron (II) transport in via proton symport (periplasm)
   Fe2+ [periplasm] + H+ [periplasm] -> Fe2+ [cytosol] + H+ [cytosol]
   Genes: WP_078020816.1

11. Enterochelin transport (secretion periplasm)
   Enterochelin [periplasm] + H+ [periplasm] -> H+ [cytosol] + Enterochelin [extracellular space]
   Genes: WP_078022272.1

12. Ferroxidase, EC 1.16.3.1
   4 Fe2+ + 4 H+ + O2 -> 4 Fe3+ + 2 H2O  (periplasm)
   Genes: WP_078022371.1

13. Mercury (Hg+2) ABC transporter (periplasm)
   ATP [cytosol] + H2O [cytosol] + Hg2+ [cytosol] -> ADP [cytosol] + H+ [cytosol] + Phosphate [cytosol] + Hg2+ [periplasm]
   Genes: WP_078020788.1

14. Magnesium (Mg+2) ABC transporter (ubtake, periplasm), EC 3.6.3.2
   ATP [cytosol] + H2O [cytosol] + Magnesium [periplasm] -> ADP [cytosol] + H+ [cytosol] + Magnesium [cytosol] + Phosphate [cytosol]
   Genes: WP_078019511.1

15. Manganese (Mn+2) transport out via proton antiport (periplasm)
   Mn2+ [cytosol] + H+ [periplasm] -> H+ [cytosol] + Mn2+ [periplasm]
   Genes: WP_078020469.1

16. Sodium proton antiporter (H:NA is 2) (periplasm)
   Sodium [cytosol] + 2 H+ [periplasm] -> 2 H+ [cytosol] + Sodium [periplasm]
   Genes: WP_078017670.1 or WP_078019831.1

17. Sodium transport out via proton antiport (cytoplasm to periplasm)
   Sodium [cytosol] + H+ [periplasm] -> H+ [cytosol] + Sodium [periplasm]
   Genes: WP_078018732.1 or WP_078021846.1

18. Ammonia reversible transport (periplasm)
   Ammonium [periplasm] <-> Ammonium [cytosol]
   Genes: none (spontaneous)

19. Nitrite transport in via proton symport, reversible (periplasm)
   H+ [periplasm] + Nitrite [periplasm] <-> H+ [cytosol] + Nitrite [cytosol]
   Genes: WP_078019211.1

20. O2 transport via diffusion (periplasm)
   O2 [periplasm] <-> O2 [cytosol]
   Genes: none (spontaneous)

21. Phosphate reversible transport via symport (periplasm)
   H+ [periplasm] + Phosphate [periplasm] <-> H+ [cytosol] + Phosphate [cytosol]

22. Salmochelin S4 transport secretion periplasm
   H+ [periplasm] + Salmochelin-S4 [periplasm] -> H+ [cytosol] + Salmochelin-S4 [extracellular space]

23. Cadmium (Cd+2) ABC transporter (periplasm), EC 3.6.3.46
   ATP [cytosol] + Cadmium [cytosol] + H2O [cytosol] -> ADP [cytosol] + H+ [cytosol] + Phosphate [cytosol] + Cadmium [periplasm]
   Genes: WP_078020788.1

24. Cadmium (+2) transport in via permease (no H+)
   Cadmium [periplasm] -> Cadmium [cytosol]

25. Cadmium (Cd+2) transport out via proton antiport (periplasm)
   Cadmium [cytosol] + H+ [periplasm] -> H+ [cytosol] + Cadmium [periplasm]
   Genes: WP_078020469.1

26. Cobalt (Co+2) ABC transporter (periplasm)
   ATP [cytosol] + Co2+ [cytosol] + H2O [cytosol] -> ADP [cytosol] + H+ [cytosol] + Phosphate [cytosol] + Co2+ [periplasm]
   Genes: WP_078020788.1

27. Cobalt transport in via permease (no H+)
   Co2+ [periplasm] -> Co2+ [cytosol]

28. Cobalt (Co+2) transport out via proton antiport (periplasm)
   Co2+ [cytosol] + H+ [periplasm] -> H+ [cytosol] + Co2+ [periplasm]
   Genes: WP_078020469.1

29. Copper (Cu+2) ABC transporter (periplasm), EC 3.6.3.4
   ATP [cytosol] + Cu2+ [cytosol] + H2O [cytosol] -> ADP [cytosol] + H+ [cytosol] + Phosphate [cytosol] + Cu2+ [periplasm]
   Genes: WP_078018580.1 or WP_078020788.1

30. Copper transport in via permease (no H+)
   Cu2+ [periplasm] -> Cu2+ [cytosol]

31. Potassium transport in via proton symport (periplasm)
   H+ [periplasm] + Potassium [periplasm] -> H+ [cytosol] + Potassium [cytosol]
   Genes: WP_078017261.1 or WP_078019833.1 or WP_078020426.1

32. Potassium transport out via proton antiport (periplasm)
   Potassium [cytosol] + H+ [periplasm] -> H+ [cytosol] + Potassium [periplasm]
   Genes: WP_078018732.1 or WP_078019355.1 or WP_078021846.1

33. Nickle (Ni+2) ABC transporter (periplasm), EC 3.6.3.24
   ATP [cytosol] + H2O [cytosol] + Nickel [cytosol] -> ADP [cytosol] + H+ [cytosol] + Phosphate [cytosol] + Nickel [periplasm]
   Genes: WP_078020788.1

34. Nickel transport via ABC system (uptake, periplasm), EC 3.6.3.24
   ATP [cytosol] + H2O [cytosol] + Nickel [periplasm] -> ADP [cytosol] + H+ [cytosol] + Nickel [cytosol] + Phosphate [cytosol]
   Genes: WP_078019958.1 and WP_078019959.1 and WP_078022119.1

35. Nickle (Ni+2) transport out via proton antiport (periplasm)
   Nickel [cytosol] + H+ [periplasm] -> H+ [cytosol] + Nickel [periplasm]
   Genes: WP_078020469.1

36. Zinc (Zn+2) ABC transporter, efflux (periplasm), EC 3.6.3.5
   ATP [cytosol] + H2O [cytosol] + Zinc [cytosol] -> ADP [cytosol] + H+ [cytosol] + Phosphate [cytosol] + Zinc [periplasm]
   Genes: WP_078020788.1

37. Zinc transport in via permease (no H+)
   Zinc [periplasm] -> Zinc [cytosol]

38. Zinc (Zn+2) transport out via proton antiport (periplasm)
   Zinc [cytosol] + H+ [periplasm] -> H+ [cytosol] + Zinc [periplasm]
   Genes: WP_078020469.1

Genes: WP_078020788.1, WP_078020469.1, WP_078017327.1, WP_078021826.1, WP_078018580.1, WP_078020509.1, WP_078019045.1, WP_078018690.1, WP_078020688.1, WP_078020816.1, WP_078022272.1, WP_078022371.1, WP_078017261.1, WP_078019833.1, WP_078020426.1, WP_078018732.1, WP_078019355.1, WP_078021846.1, WP_078019511.1, WP_078017670.1, WP_078019831.1, WP_078019958.1, WP_078019959.1, WP_078022119.1, WP_078019211.1

Subsystem: Inorganic Ion Transport and Metabolism